A KEGG organism pathway
Organism: Methanobacterium sp. BAmetb5 (Prokaryotes > Archaea > Methanobacteriota > Methanobacterium)
The steps and any description are KEGG's general ones. This genome's genes are matched to them by orthology.

## Reactions
  L-Leucine <=> 4-Methyl-2-oxopentanoate. L-Leucine + 2-Oxoglutarate <=> 4-Methyl-2-oxopentanoate + L-Glutamate (R01090, EC 2.6.1.42). Catalysed by branched-chain amino acid aminotransferase: CIT02_07250.
  Enzyme N6-(dihydrolipoyl)lysine => Enzyme N6-(lipoyl)lysine. Enzyme N6-(dihydrolipoyl)lysine + NAD+ <=> Enzyme N6-(lipoyl)lysine + NADH + H+ (R07618, EC 1.8.1.4). Catalysed by dihydrolipoyl dehydrogenase: CIT02_05525.
  4-Methyl-2-oxopentanoate => 3-Methylbutanoyl-CoA. 4-Methyl-2-oxopentanoate + CoA + 2 Oxidized ferredoxin <=> 3-Methylbutanoyl-CoA + CO2 + 2 Reduced ferredoxin + H+ (R08566, EC 1.2.7.7). Catalysed by 2-oxoisovalerate ferredoxin oxidoreductase alpha subunit: CIT02_06145; 2-oxoisovalerate ferredoxin oxidoreductase beta subunit: CIT02_06140; 2-oxoisovalerate ferredoxin oxidoreductase delta subunit: CIT02_06150.
  Acetyl-CoA <=> Acetoacetyl-CoA. 2 Acetyl-CoA <=> CoA + Acetoacetyl-CoA (R00238, EC 2.3.1.9). Catalysed by acetyl-CoA C-acetyltransferase: CIT02_03055.
  Acetyl-CoA + Acetoacetyl-CoA => (S)-3-Hydroxy-3-methylglutaryl-CoA. (S)-3-Hydroxy-3-methylglutaryl-CoA + CoA <=> Acetyl-CoA + H2O + Acetoacetyl-CoA (R01978, EC 2.3.3.10). Catalysed by hydroxymethylglutaryl-CoA synthase: CIT02_03050.
  L-Valine <=> 3-Methyl-2-oxobutanoic acid. L-Valine + 2-Oxoglutarate <=> 3-Methyl-2-oxobutanoic acid + L-Glutamate (R01214, EC 2.6.1.42). Catalysed by branched-chain amino acid aminotransferase: CIT02_07250.
  3-Methyl-2-oxobutanoic acid => 2-Methylpropanoyl-CoA. 3-Methyl-2-oxobutanoic acid + CoA + 2 Oxidized ferredoxin <=> 2-Methylpropanoyl-CoA + CO2 + 2 Reduced ferredoxin + H+ (R07160, EC 1.2.7.7). Catalysed by 2-oxoisovalerate ferredoxin oxidoreductase alpha subunit: CIT02_06145; 2-oxoisovalerate ferredoxin oxidoreductase beta subunit: CIT02_06140; 2-oxoisovalerate ferredoxin oxidoreductase delta subunit: CIT02_06150.
  (S)-3-Methyl-2-oxopentanoic acid => (S)-2-Methylbutanoyl-CoA. (S)-3-Methyl-2-oxopentanoic acid + CoA + 2 Oxidized ferredoxin <=> (S)-2-Methylbutanoyl-CoA + CO2 + 2 Reduced ferredoxin + H+ (R08567, EC 1.2.7.7). Catalysed by 2-oxoisovalerate ferredoxin oxidoreductase alpha subunit: CIT02_06145; 2-oxoisovalerate ferredoxin oxidoreductase beta subunit: CIT02_06140; 2-oxoisovalerate ferredoxin oxidoreductase delta subunit: CIT02_06150.
  L-Isoleucine <=> (S)-3-Methyl-2-oxopentanoic acid. L-Isoleucine + 2-Oxoglutarate <=> (S)-3-Methyl-2-oxopentanoic acid + L-Glutamate (R02199, EC 2.6.1.42). Catalysed by branched-chain amino acid aminotransferase: CIT02_07250.

Name of this pathway: Valine, leucine and isoleucine degradation - Methanobacterium sp. BAmetb5
KEGG pathway meto00280
Class: Metabolism > Amino acid metabolism
